AGORA2 Anaerococcus hydrogenalis ACS 025 V Sch4: Glycine, serine, alanine, and threonine metabolism
Organism: Anaerococcus hydrogenalis ACS 025 V Sch4
11 reactions and 14 genes.

reaction | equation | compartment | EC | gene rule | PMID
ASPKi: aspartate kinase, irreversible | L-aspartate + ATP → 4-Phospho-L-aspartate + ADP | cytosol | - | HMPREF9246_RS09545 or HMPREF9246_RS05710 | -
ASAD: aspartate-semialdehyde dehydrogenase | L-Aspartate 4-semialdehyde + Nicotinamide adenine dinucleotide phosphate + hydrogenphosphate ⇌ 4-Phospho-L-aspartate + proton + Nicotinamide adenine dinucleotide phosphate - reduced | cytosol | 1.2.1.11 | (HMPREF9246_RS09530 or WP_004818851.1) or (HMPREF9246_RS09530 or WP_004818851.1) | -
CHOLD: choline dehydrogenase | Choline + Nicotinamide adenine dinucleotide → betaine aldehyde + proton + Nicotinamide adenine dinucleotide - reduced | cytosol | 1.1.1.-, 1.1.1.1 | HMPREF9246_RS07095 or HMPREF9246_RS07380 | -
GCCb: glycine cleavage complex | S-Aminomethyldihydrolipoylprotein + 5,6,7,8-Tetrahydrofolate → Dihydrolipolprotein + 5,10-Methylenetetrahydrofolate + Ammonium | cytosol | 2.1.2.10 | WP_004817148.1 or HMPREF9246_RS04155 | -
HSDx: homoserine dehydrogenase (NADH) | L-homoserine + Nicotinamide adenine dinucleotide ⇌ L-Aspartate 4-semialdehyde + proton + Nicotinamide adenine dinucleotide - reduced | cytosol | 1.1.1.3 | HMPREF9246_RS07295 or HMPREF9246_RS07295 | -
HSDy: homoserine dehydrogenase (NADPH) | L-homoserine + Nicotinamide adenine dinucleotide phosphate ⇌ L-Aspartate 4-semialdehyde + proton + Nicotinamide adenine dinucleotide phosphate - reduced | cytosol | 1.1.1.3 | HMPREF9246_RS07295 or HMPREF9246_RS07295 | -
PGCDr: 3-Phospho-D-glycerateNAD+ 2-oxidoreductase | 3-Phospho-D-glycerate + Nicotinamide adenine dinucleotide ⇌ 3-phosphonatooxypyruvate(3-) + proton + Nicotinamide adenine dinucleotide - reduced | cytosol | 1.1.1.95 | HMPREF9246_RS00955 | -
PSP_L: Phosphoserine Phosphatase (L-Serine) | Water + O-Phospho-L-serine → hydrogenphosphate + L-serine | cytosol | 3.1.3.3 | HMPREF9246_RS02460 | -
SARCOX: sarcosine oxidase | Water + O2 + Sarcosine → formaldehyde + Glycine + Hydrogen peroxide | cytosol | 1.5.3.1 | unknown gene and HMPREF9246_RS06805 | -
THRAi: Threonine aldolase | L-threonine → Acetaldehyde + Glycine | cytosol | - | HMPREF9246_RS00240 | -
THRD_L: L-Threonine Deaminase | L-threonine → 2-Oxobutanoate + Ammonium | cytosol | 4.3.1.19 | HMPREF9246_RS07310 | -

Genes: HMPREF9246_RS09530, WP_004818851.1, HMPREF9246_RS09545, HMPREF9246_RS05710, HMPREF9246_RS07095, HMPREF9246_RS07380, WP_004817148.1, HMPREF9246_RS04155, HMPREF9246_RS07295, HMPREF9246_RS00955, HMPREF9246_RS02460, HMPREF9246_RS06805, HMPREF9246_RS00240, HMPREF9246_RS07310